Organism: Limosilactobacillus albertensis. Proteins placed by automatic annotation (unreviewed entries).

Other members. Genes: H5S40_06350 (A0A7W3TRW6), mvk (H5S40_06340, A0A7W3TS55)

Pathway: isopentenyl diphosphate biosynthesis via mevalonate pathway (isoprenoid biosynthesis) in Limosilactobacillus albertensis.
